# chad
Organism: Danio rerio

Receptors in cell-cell communication lists:
- itga2.2: listed by ConnectomeDB2025; inferred from the human pair; PMID 9281592
- itgb1a: listed by ConnectomeDB2025; inferred from the human pair; PMID 9281592